Organism: Cyclonatronum proteinivorum. Proteins placed by automatic annotation (unreviewed entries).

Sub-pathway: L-serine from 3-phospho-D-glycerate
Step 1 of 3: phosphoglycerate dehydrogenase (EC 1.1.1.95); 2-oxoglutarate reductase (EC 1.1.1.399). Genes: CYPRO_1153 (A0A345UIW5)
  (2R)-3-phosphoglycerate + NAD(+) = 3-phosphooxypyruvate + NADH + H(+) [RHEA:12641]
  (R)-2-hydroxyglutarate + NAD(+) = 2-oxoglutarate + NADH + H(+) [RHEA:49612]
Step 2 of 3: phosphoserine transaminase (EC 2.6.1.52). Genes: serC (CYPRO_0753, A0A345UHT4)
  O-phospho-L-serine + 2-oxoglutarate = 3-phosphooxypyruvate + L-glutamate [RHEA:14329]
  4-(phosphooxy)-L-threonine + 2-oxoglutarate = (R)-3-hydroxy-2-oxo-4-phosphooxybutanoate + L-glutamate [RHEA:16573]

Pathway: L-serine biosynthesis (amino-acid biosynthesis) in Cyclonatronum proteinivorum.
